A KEGG organism pathway
Organism: Gordonia sihwensis (Prokaryotes > Bacteria > Actinomycetota > Gordonia)
Derived from the reference map by orthology, which does not show that the pathway is active here.

Reaction sequence 1 (genes listed for only part of it)
1) Sulfur-carrier protein => Adenylyl-[sulfur-carrier protein]. Reaction R07459. No gene is listed for this step.
2) Adenylyl-[sulfur-carrier protein] => Thiocarboxy-[sulfur-carrier protein]. Reaction R07461. No gene is listed for this step.
3) New starting compound: Glycine => Iminoglycine. Glycine + Oxygen <=> Iminoglycine + Hydrogen peroxide (R07463, EC 1.4.3.19). Catalysed by glycine oxidase: P5P27_00695.
4) 1-Deoxy-D-xylulose 5-phosphate + Iminoglycine + Thiocarboxy-[sulfur-carrier protein] => 2-[(2R,5Z)-2-Carboxy-4-methylthiazol-5(2H)-ylidene]ethyl phosphate. 1-Deoxy-D-xylulose 5-phosphate + Iminoglycine + Thiocarboxy-[sulfur-carrier protein] <=> 2-[(2R,5Z)-2-Carboxy-4-methylthiazol-5(2H)-ylidene]ethyl phosphate + Sulfur-carrier protein + 2 H2O (R10247, EC 2.8.1.10). Catalysed by thiazole synthase: P5P27_00705.
5) 2-[(2R,5Z)-2-Carboxy-4-methylthiazol-5(2H)-ylidene]ethyl phosphate => 2-(2-Carboxy-4-methylthiazol-5-yl)ethyl phosphate. Reaction R09977. No gene is listed for this step.
6) New starting compound: Aminoimidazole ribotide => 4-Amino-2-methyl-5-(phosphooxymethyl)pyrimidine. Aminoimidazole ribotide + S-Adenosyl-L-methionine <=> 4-Amino-2-methyl-5-(phosphooxymethyl)pyrimidine + 5'-Deoxyadenosine + L-Methionine + Formate + CO (R03472, EC 4.1.99.17). Catalysed by phosphomethylpyrimidine synthase: thiC (P5P27_17185).
7) 4-Amino-2-methyl-5-(phosphooxymethyl)pyrimidine => 4-Amino-5-hydroxymethyl-2-methylpyrimidine diphosphate. ATP + 4-Amino-2-methyl-5-(phosphooxymethyl)pyrimidine <=> ADP + 4-Amino-5-hydroxymethyl-2-methylpyrimidine diphosphate (R04509, EC 2.7.4.7). Catalysed by hydroxymethylpyrimidine/phosphomethylpyrimidine kinase: thiD (P5P27_17190).
8) 4-Amino-5-hydroxymethyl-2-methylpyrimidine diphosphate + 2-(2-Carboxy-4-methylthiazol-5-yl)ethyl phosphate => Thiamin monophosphate. 4-Amino-5-hydroxymethyl-2-methylpyrimidine diphosphate + 2-(2-Carboxy-4-methylthiazol-5-yl)ethyl phosphate <=> Thiamin monophosphate + Diphosphate + CO2 (R10712, EC 2.5.1.3). Catalysed by thiamine-phosphate pyrophosphorylase: thiE (P5P27_00690).
9) Thiamin monophosphate => Thiamin diphosphate. ATP + Thiamin monophosphate <=> ADP + Thiamin diphosphate (R00617, EC 2.7.4.16). Catalysed by thiamine-monophosphate kinase: thiL (P5P27_13265).

Reaction sequence 2 (genes listed for only part of it)
1) 5-(2-Hydroxyethyl)-4-methylthiazole => 4-Methyl-5-(2-phosphooxyethyl)thiazole. Reaction R04448. No gene is listed for this step.
2) New starting compound: 4-Amino-5-hydroxymethyl-2-methylpyrimidine => 4-Amino-2-methyl-5-(phosphooxymethyl)pyrimidine. ATP + 4-Amino-5-hydroxymethyl-2-methylpyrimidine <=> ADP + 4-Amino-2-methyl-5-(phosphooxymethyl)pyrimidine (R03471, EC 2.7.1.49). Catalysed by hydroxymethylpyrimidine/phosphomethylpyrimidine kinase: thiD.
3) 4-Amino-2-methyl-5-(phosphooxymethyl)pyrimidine => 4-Amino-5-hydroxymethyl-2-methylpyrimidine diphosphate. Reaction R04509 (thiD), as in step 7 of reaction sequence 1.
4) 4-Amino-5-hydroxymethyl-2-methylpyrimidine diphosphate + 4-Methyl-5-(2-phosphooxyethyl)thiazole => Thiamin monophosphate. 4-Amino-5-hydroxymethyl-2-methylpyrimidine diphosphate + 4-Methyl-5-(2-phosphooxyethyl)thiazole <=> Diphosphate + Thiamin monophosphate (R03223, EC 2.5.1.3). Catalysed by thiamine-phosphate pyrophosphorylase: thiE.

Further reactions
Thiamin monophosphate => Thiamine. Thiamin monophosphate + H2O <=> Thiamine + Orthophosphate (R02135, EC 3.1.3.1, 3.1.3.100). Catalysed by alkaline phosphatase: phoA (P5P27_00955); ribosome biogenesis GTPase / thiamine phosphate phosphatase: rsgA (P5P27_14700).
Thiamin diphosphate => Thiamin monophosphate. Thiamin diphosphate + H2O <=> Thiamin monophosphate + Orthophosphate (R00615, EC 3.6.1.-). Catalysed by ribosome biogenesis GTPase / thiamine phosphate phosphatase: rsgA.
Thiamin diphosphate => Thiamin triphosphate. Thiamin diphosphate + ADP <=> Thiamin triphosphate + AMP (R11319, EC 2.7.4.3). Catalysed by adenylate kinase: P5P27_14905.
D-Glyceraldehyde 3-phosphate + Pyruvate => 1-Deoxy-D-xylulose 5-phosphate. Pyruvate + D-Glyceraldehyde 3-phosphate <=> 1-Deoxy-D-xylulose 5-phosphate + CO2 (R05636, EC 2.2.1.7). Catalysed by 1-deoxy-D-xylulose-5-phosphate synthase: dxs (P5P27_08460).
[Enzyme]-cysteine + L-Cysteine => [Enzyme]-S-sulfanylcysteine. [Enzyme]-cysteine + L-Cysteine <=> [Enzyme]-S-sulfanylcysteine + L-Alanine (R07460, EC 2.8.1.7). Catalysed by cysteine desulfurase: P5P27_13520.

Name of this pathway: Thiamine metabolism - Gordonia sihwensis
KEGG pathway gsi00730
Class: Metabolism > Metabolism of cofactors and vitamins
